MapMan bin: Coenzyme metabolism > iron-sulfur cluster assembly machinery > mitochondrial ISC system > export machinery
Species: Hordeum vulgare
Database: MapMan bin assignment (PLAZA 5.0)
Identifier: 7.11.2.3
Parent bin: Coenzyme metabolism > iron-sulfur cluster assembly machinery > mitochondrial ISC system
Child terms with annotated genes: Coenzyme metabolism > iron-sulfur cluster assembly machinery > mitochondrial ISC system > export machinery > transport protein (ATM) (2); Coenzyme metabolism > iron-sulfur cluster assembly machinery > mitochondrial ISC system > export machinery > sulfhydryl oxidase (ERV1) (1)

Coenzyme metabolism > iron-sulfur cluster assembly machinery > mitochondrial ISC system > export machinery > transport protein (ATM) (2):
Horvu_MOREX_4H01G272700, Horvu_MOREX_2H01G030300

Coenzyme metabolism > iron-sulfur cluster assembly machinery > mitochondrial ISC system > export machinery > sulfhydryl oxidase (ERV1) (1):
- Horvu_MOREX_4H01G397100
